Organism: Streptomyces mimosae. Proteins placed by automatic annotation (unreviewed entries).

Member: enoyl-[acyl-carrier-protein] reductase (NADH) (EC 1.3.1.9). Genes: fabI (FH607_030115, A0A5N5ZLV7)
  a 2,3-saturated acyl-[ACP] + NAD(+) = a (2E)-enoyl-[ACP] + NADH + H(+) [RHEA:10240]

Pathway: mycolic acid biosynthesis (lipid metabolism) in Streptomyces mimosae.
